A KEGG organism pathway
Organism: Humibacter ginsenosidimutans (Prokaryotes > Bacteria > Actinomycetota > Humibacter)
Genes are placed on KEGG's reference pathway by orthology. The organism may not use every step.
Only part of this genome's gene assignments is listed here.

Reactions
Phosphatidate => CDP-diacylglycerol. CTP + Phosphatidate <=> Diphosphate + CDP-diacylglycerol (R01799, EC 2.7.7.41). Catalysed by phosphatidate cytidylyltransferase: FPZ11_04165.
1,2-Diacyl-sn-glycerol => Phosphatidate. ATP + 1,2-Diacyl-sn-glycerol <=> ADP + Phosphatidate (R02240, EC 2.7.1.107). Catalysed by diacylglycerol kinase (ATP): FPZ11_04600.
Phosphatidylcholine => Choline phosphate + 1,2-Diacyl-sn-glycerol. Phosphatidylcholine + H2O <=> 1,2-Diacyl-sn-glycerol + Choline phosphate (R01312, EC 3.1.4.3). Catalysed by phospholipase C: FPZ11_04070, FPZ11_08880, FPZ11_13565, FPZ11_14840, FPZ11_15720.
sn-Glycero-3-phosphocholine => sn-Glycerol 3-phosphate + Choline. sn-Glycero-3-phosphocholine + H2O <=> Choline + sn-Glycerol 3-phosphate (R01030, EC 3.1.4.46). Catalysed by glycerophosphoryl diester phosphodiesterase: FPZ11_01895, FPZ11_09055.
sn-Glycerol 3-phosphate <=> Glycerone phosphate. sn-Glycerol 3-phosphate + NAD+ <=> Glycerone phosphate + NADH + H+ (R00842, EC 1.1.1.94). Catalysed by glycerol-3-phosphate dehydrogenase (NAD(P)+): FPZ11_04390.
1-Acyl-sn-glycerol 3-phosphate => Phosphatidate. Phosphatidate + CoA <=> 1-Acyl-sn-glycerol 3-phosphate + Acyl-CoA (R02241, EC 2.3.1.51). Catalysed by 1-acyl-sn-glycerol-3-phosphate acyltransferase: FPZ11_01620, FPZ11_04395, FPZ11_19095.
sn-Glycerol 3-phosphate <=> Glycerone phosphate. sn-Glycerol 3-phosphate + NADP+ <=> Glycerone phosphate + NADPH + H+ (R00844, EC 1.1.1.94). Catalysed by glycerol-3-phosphate dehydrogenase (NAD(P)+): FPZ11_04390.
sn-Glycerol 3-phosphate <=> Glycerone phosphate. sn-Glycerol 3-phosphate + FAD <=> Glycerone phosphate + FADH2 (R00848, EC 1.1.5.3). Catalysed by glycerol-3-phosphate dehydrogenase: FPZ11_09105.
Phosphatidylethanolamine => Ethanolamine phosphate + 1,2-Diacyl-sn-glycerol. Phosphatidylethanolamine + H2O <=> 1,2-Diacyl-sn-glycerol + Ethanolamine phosphate (R02052, EC 3.1.4.3). Catalysed by phospholipase C: FPZ11_04070, FPZ11_08880, FPZ11_13565, FPZ11_14840, FPZ11_15720.
sn-Glycero-3-phosphoethanolamine => Ethanolamine + sn-Glycerol 3-phosphate. sn-Glycero-3-phosphoethanolamine + H2O <=> Ethanolamine + sn-Glycerol 3-phosphate (R01470, EC 3.1.4.46). Catalysed by glycerophosphoryl diester phosphodiesterase: FPZ11_01895, FPZ11_09055.
CDP-diacylglycerol => Phosphatidylglycerophosphate. CDP-diacylglycerol + sn-Glycerol 3-phosphate <=> CMP + Phosphatidylglycerophosphate (R01801, EC 2.7.8.5). Catalysed by CDP-diacylglycerol---glycerol-3-phosphate 3-phosphatidyltransferase: pgsA (FPZ11_00660).
Phosphatidylglycerol => 1,2-Diacyl-sn-glycerol + 1,2-Diacyl-sn-glycerol. Phosphatidylglycerol + H2O <=> 1,2-Diacyl-sn-glycerol + sn-Glycerol 3-phosphate (R02027, EC 3.1.4.3). Catalysed by phospholipase C: FPZ11_04070, FPZ11_08880, FPZ11_13565, FPZ11_14840, FPZ11_15720.
CDP-diacylglycerol + Phosphatidylglycerol => Cardiolipin. Phosphatidylglycerol + CDP-diacylglycerol <=> Cardiolipin + CMP (R02030, EC 2.7.8.41). Catalysed by cardiolipin synthase (CMP-forming): FPZ11_01570.
Phosphatidylglycerol => Cardiolipin. 2 Phosphatidylglycerol <=> Cardiolipin + Glycerol (R07390, EC 2.7.8.-). Catalysed by cardiolipin synthase A/B: cls (FPZ11_10350), cls (FPZ11_18710).

Name of this pathway: Glycerophospholipid metabolism - Humibacter ginsenosidimutans
KEGG pathway huw00564
Class: Metabolism > Lipid metabolism
